Xyloglucan biosynthesis

Organism: Daucus carota
Source: Plant Reactome R-DCA-5655101; GO: xyloglucan biosynthetic process (GO:0009969)

Inferred computationally, by protein orthology, from the curated rice pathway; names of forms and residue numbers follow that pathway's proteins.

Part of: Carbohydrate metabolism

Steps (the source gives no order; links and order are inferred where one step's product is used by another):

Reaction 1: (1->4)-beta-D-glucan + UDP-xyl -> GXGG xyloglucan + UDP
(1->4)-beta-D-glucan + UDP-Xyl → GXGG xyloglucan + UDP
Compartment: Golgi lumen
Where:
  UDP-Xyl = UDP-alpha-D-xylose(2-)
  GXGG xyloglucan = GXGG xylogulcan
Next: step 2

Reaction 2: UDP-xyl + GXGG xyloglucan -> XXXG xyloglucan + UDP
2 UDP-Xyl + GXGG xyloglucan → XXXG xyloglucan + 2 H+ + 2 UDP
Compartment: Golgi lumen
Catalysed by: Xyloglucan Xylosyl transferase, xyloglucan 6-xylosyltransferase activity (EC 2.4.2.39)
Where:
  XXXG xyloglucan = XXXG xylogulcan
  Xyloglucan Xylosyl transferase = any of Homologues of Xyloglucan Xylosyl transferase (LOC_Os02g49140), Homologues of Xyloglucan Xylosyl transferase (LOC_Os12g05380)
  Homologues of Xyloglucan Xylosyl transferase (LOC_Os02g49140) = any of LOC108213554, LOC108214966, LOC108212523, LOC108197219
  Homologues of Xyloglucan Xylosyl transferase (LOC_Os12g05380) = any of LOC108223394, LOC108194020
Next: step 3

Reaction 3: XXXG xyloglucan + UDP-Gal -> XXLG xyloglucan + UDP
XXXG xyloglucan + UDP-Gal → XXLG xyloglucan + UDP
Compartment: Golgi lumen
Catalysed by: Homologues of Xyloglucan galactosyl transferase (LOC_Os03g05110), hexosyltransferase activity (EC 2.4.1)
Where:
  UDP-Gal = UDP-alpha-D-galactose(2-)
  XXLG xyloglucan = XXLG xylogulcan
  Homologues of Xyloglucan galactosyl transferase (LOC_Os03g05110) = any of LOC108215017, LOC108204267

Reaction 4: XLLG xyloglucan + GDP-fuc -> XLFG xyloglucan + GDP
XLLG xyloglucan + GDP-Fuc → XLFG xyloglucan + GDP + H+
Compartment: Golgi lumen
Catalysed by: alpha-1,2-fucosyltransferase, 3-galactosyl-N-acetylglucosaminide 4-alpha-L-fucosyltransferase activity (EC 2.4.1.65)
Where:
  XLLG xyloglucan = XLLG xylogulcan
  GDP-Fuc = GDP-beta-L-fucose(2-)
  XLFG xyloglucan = XLFG xylogulcan
  alpha-1,2-fucosyltransferase = any of Homologues of alpha-1,2-fucosyltransferase (LOC_Os02g52640), Homologues of Xyloglucan galactosyl transferase (LOC_Os03g05110)
  Homologues of alpha-1,2-fucosyltransferase (LOC_Os02g52640) = any of LOC108224090, LOC108209164

Genes (10): LOC108194020, LOC108197219, LOC108204267, LOC108209164, LOC108212523, LOC108213554, LOC108214966, LOC108215017, LOC108223394, LOC108224090